Glutathione metabolism in Streptomyces rubrolavendulae

Class: Sulfur metabolism. Proteins placed by automatic annotation (unreviewed entries).

Member: glutathione gamma-glutamate hydrolase (EC 3.4.19.13); gamma-glutamyltransferase (EC 2.3.2.2). Genes: ggt (A4G23_04879, A0A1D8G954)
  glutathione + H2O = L-cysteinylglycine + L-glutamate [RHEA:28807]
  an N-terminal (5-L-glutamyl)-[peptide] + an alpha-amino acid = 5-L-glutamyl amino acid + an N-terminal L-alpha-aminoacyl-[peptide] [RHEA:23904]
  an S-substituted glutathione + H2O = an S-substituted L-cysteinylglycine + L-glutamate [RHEA:59468]
